A KEGG organism pathway
Organism: Agarivorans sediminis (Prokaryotes > Bacteria > other Gammaproteobacteria > Agarivorans)
Projected from a reference pathway through KEGG orthologs, so not all of it need apply to this organism.

Reaction sequence 1 (genes listed for only part of it):
1. L-Glutamate => 4-Aminobutanoate. Reaction R00261. No gene is listed for this step.
2. 4-Aminobutanoate <=> Succinate semialdehyde. 4-Aminobutanoate + 2-Oxoglutarate <=> Succinate semialdehyde + L-Glutamate (R01648, EC 2.6.1.19). Catalysed by 4-aminobutyrate aminotransferase / (S)-3-amino-2-methylpropionate transaminase / 5-aminovalerate transaminase: gabT (M0C34_10100).
3. Succinate semialdehyde => Succinate. Succinate semialdehyde + NAD+ + H2O <=> Succinate + NADH + H+ (R00713, EC 1.2.1.16). Catalysed by succinate-semialdehyde dehydrogenase / glutarate-semialdehyde dehydrogenase: M0C34_10105. Alternatively: Succinate semialdehyde + NADP+ + H2O <=> Succinate + NADPH + H+ (R00714, EC 1.2.1.16, 1.2.1.79). Catalysed by succinate-semialdehyde dehydrogenase / glutarate-semialdehyde dehydrogenase: M0C34_10105.

Further reactions:
- L-Glutamate <=> Ammonia + 2-Oxoglutarate. L-Glutamate + NAD+ + H2O <=> 2-Oxoglutarate + Ammonia + NADH + H+ (R00243, EC 1.4.1.2). Catalysed by glutamate dehydrogenase: M0C34_11045.
- L-Glutamate <=> Ammonia + 2-Oxoglutarate. L-Glutamate + NADP+ + H2O <=> 2-Oxoglutarate + Ammonia + NADPH + H+ (R00248, EC 1.4.1.13). Catalysed by glutamate synthase (NADPH) large chain: gltB (M0C34_08525); glutamate synthase (NADPH) small chain: M0C34_08530.
- L-Glutamine + 2-Oxoglutarate => L-Glutamate. 2 L-Glutamate + NADP+ <=> L-Glutamine + 2-Oxoglutarate + NADPH + H+ (R00114, EC 1.4.1.13). Catalysed by glutamate synthase (NADPH) large chain: gltB; glutamate synthase (NADPH) small chain: M0C34_08530.
- L-Glutamate => L-Glutamine. ATP + L-Glutamate + Ammonia <=> ADP + Orthophosphate + L-Glutamine (R00253, EC 6.3.1.2). Catalysed by glutamine synthetase: glnA (M0C34_01165), M0C34_01495, M0C34_01500.
- L-Glutamine => Ammonia + L-Glutamate. L-Glutamine + H2O <=> L-Glutamate + Ammonia (R00256, EC 6.3.5.5). Catalysed by carbamoyl-phosphate synthase large subunit: carB (M0C34_05745); carbamoyl-phosphate synthase small subunit: carA (M0C34_05740).
- L-Glutamine => Carbamoyl phosphate. 2 ATP + L-Glutamine + HCO3- + H2O <=> 2 ADP + Orthophosphate + L-Glutamate + Carbamoyl phosphate (R00575, EC 6.3.5.5). Catalysed by carbamoyl-phosphate synthase large subunit: carB; carbamoyl-phosphate synthase small subunit: carA.
- L-Glutamine => D-Glucosamine 6-phosphate. L-Glutamine + D-Fructose 6-phosphate <=> L-Glutamate + D-Glucosamine 6-phosphate (R00768, EC 2.6.1.16). Catalysed by glutamine---fructose-6-phosphate transaminase (isomerizing): glmS (M0C34_21025).
- L-Glutamine => 5-Phosphoribosylamine. 5-Phosphoribosylamine + Diphosphate + L-Glutamate <=> L-Glutamine + 5-Phospho-alpha-D-ribose 1-diphosphate + H2O (R01072, EC 2.4.2.14). Catalysed by amidophosphoribosyltransferase: purF (M0C34_12015).
- (S)-1-Pyrroline-5-carboxylate <=> L-Glutamate. (S)-1-Pyrroline-5-carboxylate + NAD+ + 2 H2O <=> L-Glutamate + NADH + H+ (R00707, EC 1.2.1.88). Catalysed by RHH-type transcriptional regulator, proline utilization regulon repressor / proline dehydrogenase / delta 1-pyrroline-5-carboxylate dehydrogenase: putA (M0C34_13515).
- (S)-1-Pyrroline-5-carboxylate <=> L-Glutamate. (S)-1-Pyrroline-5-carboxylate + NADP+ + 2 H2O <=> L-Glutamate + NADPH + H+ (R00708, EC 1.2.1.88). Catalysed by RHH-type transcriptional regulator, proline utilization regulon repressor / proline dehydrogenase / delta 1-pyrroline-5-carboxylate dehydrogenase: putA.
- L-Alanine <=> Pyruvate. L-Alanine + 2-Oxoglutarate <=> Pyruvate + L-Glutamate (R00258, EC 2.6.1.2). Catalysed by alanine-synthesizing transaminase: M0C34_06940.
- Pyruvate => L-Alanine. L-Alanine + NAD+ + H2O <=> Pyruvate + Ammonia + NADH + H+ (R00396, EC 1.4.1.1). Catalysed by alanine dehydrogenase: ald (M0C34_02000).
- L-Alanine => Pyruvate. L-Alanine + Glyoxylate <=> Pyruvate + Glycine (R00369, EC 2.6.1.44). Catalysed by alanine-glyoxylate transaminase / serine-glyoxylate transaminase / serine-pyruvate transaminase: M0C34_02555.
- L-Aspartate <=> Oxaloacetate. L-Aspartate + 2-Oxoglutarate <=> Oxaloacetate + L-Glutamate (R00355, EC 2.6.1.1). Catalysed by aspartate aminotransferase: M0C34_04325.
- L-Aspartate => Oxaloacetate. L-Aspartate + H2O + Oxygen <=> Oxaloacetate + Ammonia + Hydrogen peroxide (R00357, EC 1.4.3.16). Catalysed by L-aspartate oxidase: nadB (M0C34_14485).
- L-Aspartate => L-Alanine. L-Aspartate <=> L-Alanine + CO2 (R00397, EC 4.1.1.12). Catalysed by aspartate 4-decarboxylase: M0C34_10675, M0C34_15950.
- L-Asparagine => L-Aspartate. L-Asparagine + H2O <=> L-Aspartate + Ammonia (R00485, EC 3.5.1.1). Catalysed by L-asparaginase: ansA (M0C34_09290).
- N-Acetyl-L-aspartate => L-Aspartate. N-Acetyl-L-aspartate + H2O <=> Acetate + L-Aspartate (R00488, EC 3.5.1.15). Catalysed by aspartoacylase: M0C34_19450.
- L-Aspartate <=> D-Aspartate (R00491, EC 5.1.1.13). Catalysed by aspartate racemase: M0C34_01575, M0C34_01585.
- L-Aspartate <=> L-Asparagine. ATP + L-Aspartate + L-Glutamine + H2O <=> AMP + Diphosphate + L-Asparagine + L-Glutamate (R00578, EC 6.3.5.4). Catalysed by asparagine synthase (glutamine-hydrolysing): asnB (M0C34_11695).
- L-Aspartate => N6-(1,2-Dicarboxyethyl)-AMP. GTP + IMP + L-Aspartate <=> GDP + Orthophosphate + N6-(1,2-Dicarboxyethyl)-AMP (R01135, EC 6.3.4.4). Catalysed by adenylosuccinate synthase: M0C34_17690.
- N6-(1,2-Dicarboxyethyl)-AMP => Fumarate. N6-(1,2-Dicarboxyethyl)-AMP <=> Fumarate + AMP (R01083, EC 4.3.2.2). Catalysed by adenylosuccinate lyase: purB (M0C34_08420).
- L-Aspartate => N-Carbamoyl-L-aspartate. Carbamoyl phosphate + L-Aspartate <=> Orthophosphate + N-Carbamoyl-L-aspartate (R01397, EC 2.1.3.2). Catalysed by aspartate carbamoyltransferase catalytic subunit: pyrB (M0C34_18980); aspartate carbamoyltransferase regulatory subunit: pyrI (M0C34_18985).
- L-Aspartate => N-(L-Arginino)succinate. ATP + L-Citrulline + L-Aspartate <=> AMP + Diphosphate + N-(L-Arginino)succinate (R01954, EC 6.3.4.5). Catalysed by argininosuccinate synthase: M0C34_02185.
- N-(L-Arginino)succinate => Fumarate. N-(L-Arginino)succinate <=> Fumarate + L-Arginine (R01086, EC 4.3.2.1). Catalysed by argininosuccinate lyase / amino-acid N-acetyltransferase: argH (M0C34_02190).

Compounds on the reference map, across all species:
Ammonia; Pyruvate; L-Glutamate; 2-Oxoglutarate; Oxaloacetate; L-Alanine; Succinate; L-Aspartate; L-Glutamine; Fumarate; L-Asparagine; Citrate; Carbamoyl phosphate; Succinate semialdehyde; 4-Aminobutanoate; D-Glucosamine 6-phosphate; D-Aspartate; N-Carbamoyl-L-aspartate; 2-Oxoglutaramate; N-Acetyl-L-aspartate; 2-Oxosuccinamate; 5-Phosphoribosylamine; N-(L-Arginino)succinate; N6-(1,2-Dicarboxyethyl)-AMP; (S)-1-Pyrroline-5-carboxylate; N-Acetylaspartylglutamate; beta-Citryl-L-glutamate; N-Acetylaspartylglutamylglutamate

This pathway is Alanine, aspartate and glutamate metabolism - Agarivorans sediminis.
KEGG pathway agz00250
Class: Metabolism > Amino acid metabolism

Related pathways:
- Glycolysis / Gluconeogenesis; Citrate cycle (TCA cycle); Arginine biosynthesis; Purine metabolism; Pyrimidine metabolism; Glycine, serine and threonine metabolism; Monobactam biosynthesis; Lysine biosynthesis; Arginine and proline metabolism; Histidine metabolism; beta-Alanine metabolism; Cyanoamino acid metabolism; D-Amino acid metabolism; Glutathione metabolism; Amino sugar and nucleotide sugar metabolism; Pyruvate metabolism; Glyoxylate and dicarboxylate metabolism; Butanoate metabolism; C5-Branched dibasic acid metabolism; Nicotinate and nicotinamide metabolism; Pantothenate and CoA biosynthesis; Porphyrin metabolism; Nitrogen metabolism
